EMBL GEMs Desulfovermiculus halophilus DSM 18834: genome-scale metabolic model of Desulfovermiculus halophilus DSM 18834
Built automatically with CarveMe from the RefSeq genome (Machado et al. 2018, PMID 30192979).

The model has 1356 reactions, 1039 metabolites and 615 genes. Metabolites by compartment: cytosol 769, periplasm 162, extracellular space 108.
The model file names no subsystems; reactions are grouped by the subsystem or pathway that their identifiers have in BiGG, VMH, KEGG or MetaCyc, so a group may be only a fragment of its pathway.

Subsystems (reactions, genes):
- Glycerophospholipid metabolism: 119, 16
- Exchange and demand reactions: 109, 0
- Cofactor and Prosthetic Group Biosynthesis: 107, 78
- Cell Envelope Biosynthesis: 102, 38
- Nucleotide Salvage Pathway: 78, 38
- Transport, Inner Membrane: 73, 31
- Alternate Carbon Metabolism: 68, 59
- Transport, Outer Membrane Porin: 60, 2
- Lipopolysaccharide Biosynthesis / Recycling: 50, 25
- Membrane Lipid Metabolism: 43, 18
- Transport: 34, 29
- Inorganic Ion Transport and Metabolism: 31, 18
- Arginine and proline metabolism: 27, 25
- Murein Recycling: 25, 12
- Transport, extracellular: 25, 14
- Purine and Pyrimidine Biosynthesis: 23, 22
- Tyrosine, Tryptophan, and Phenylalanine Metabolism: 22, 28
- Glycolysis / Gluconeogenesis: 20, 31
- Valine, leucine, and isoleucine metabolism: 17, 14
- Reactions with no subsystem: 17, 13
- Oxidative Phosphorylation: 15, 10
- Methionine Metabolism: 13, 11
- Threonine and Lysine Metabolism: 13, 11
- Vitamins and Cofactor Biosynthesis: 11, 10
- Histidine metabolism: 11, 9
- Amino Acid Metabolism: 10, 8
- Murein Biosynthesis: 10, 4
- Transport, Outer Membrane: 9, 6
- Citric Acid Cycle: 9, 11
- Amino acids and related molecules: 8, 4
- Pyruvate metabolism: 7, 8
- Cysteine Metabolism: 7, 8
- Glycine and Serine Metabolism: 7, 7
- Alanine and Aspartate Metabolism: 7, 12
- Energy Metabolism: 7, 9
- Pentose phosphate pathway: 7, 6
- 4 hydroxyphenylacetate catabolism: 6, 2
- Lipids: 6, 5
- Lysine metabolism: 6, 3
- Folate Metabolism: 6, 6
- NAD Metabolism: 6, 4
- Aromatic Compounds Degradation, B Ketoadipate pathway: 5, 2
- Nitrogen metabolism: 5, 3
- Nucleotides: 4, 3
- Valine, leucine and isoleucine degradation: 4, 4
- Fatty acid activation: 4, 6
- Central Metabolism: 4, 10
- Glutamate metabolism: 4, 5
- Fatty Acid Degradation: 3, 6
- Riboflavin metabolism: 3, 2
- Nucleotide Metabolism: 3, 3
- Methylglyoxal Metabolism: 3, 3
- Aromatic Compound degradation: 3, 1
- Pyrimidine metabolism: 3, 3
- Tyrosine metabolism: 2, 1
- Propanoate metabolism: 2, 4
- Purine synthesis: 2, 1
- Thiamine metabolism: 2, 1
- Tryptophan metabolism: 2, 3
- Sulfur metabolism: 2, 1
- Glycine, serine and threonine metabolism: 2, 4
- cyanophycin metabolism: 2, 2
- Polyprenyl Metabolism: 2, 1
- Wood Ljungadhl Pathway: 2, 4
- Phosphate and sulfur: 2, 0
- Glyoxylate Metabolism: 2, 1
- Glyoxylate and dicarboxylate metabolism: 2, 3
- Nitrite metabolism: 2, 2
- Mannitol Metabolism: 2, 1
- Biomass and maintenance functions: 2, 2
- Fatty Acid Metabolism: 2, 0
- Anaplerotic Reactions: 2, 2
- Glycine, serine, alanine, and threonine metabolism: 2, 2
- Benzoate degradation: 1, 1
- Aminosugars metabolism: 1, 0
- Pyruvate Met: 1, 1
- Nucleotides and nucleic acids: 1, 0
- IMP Biosynthesis: 1, 1
- Stickland Reaction: 1, 0
- Glycerolipid metabolism: 1, 1
- Purine metabolism: 1, 0
- ATP-driven transport: 1, 0
- Other Amino Acid Metabolism: 1, 1
- Other function: 1, 1
- Transport, ABC system: 1, 4
- Alternate Carbon and Nitrogen source, Amines and Polyamines Metabolism: 1, 1
- Phenylacetyl-CoA pathway: 1, 0
- Fatty acid synthesis: 1, 0
- Fructose and mannose metabolism: 1, 1
- Membrane bioenergetics: 1, 1
- Galactose metabolism: 1, 1
- One carbon pool by folate: 1, 2
- Mannan Metabolism: 1, 0
- Calvin cycle/Pentose phosphate pathway: 1, 0
- Butanoate metabolism: 1, 0
- Terpenoid backbone biosynthesis: 1, 1
- Channel-type facilitator: 1, 1
- Starch and sucrose metabolism: 1, 1
- Inositol phosphate metabolism: 1, 1
- Other: 1, 0
- Nitrate Reduction Pathway: 1, 0
- TCA cycle: 1, 1
- Phenylalanine metabolism: 1, 0
- Cofactor Metabolism: 1, 0
- Glycogen and sucrose metabolism: 1, 1
- Alanine, aspartate and glutamate metabolism: 1, 1
- SUCC transport: 1, 1
- Photosynthesis: 1, 2
- Lipopolysaccharide biosynthesis: 1, 1
- Cofactor and Prosthetic Group Metabolism: 1, 2
- Aminosugar metabolism: 1, 1
- UREA CYCLE: 1, 0

Biomass reaction Biomass reaction: 0.000215957 10-Formyltetrahydrofolate + 0.497466 L-Alanine + 0.000215957 S-Adenosyl-L-methionine + 0.286451 L-Arginine + 0.233442 L-Asparagine + 0.233442 L-Aspartate + 52.4155 ATP + 0.00504062 Calcium + 0.00504062 Chloride + 0.000557809 Coenzyme A + 9.68419e-05 Co2+ + 0.129292 CTP + 0.000686609 Cu2+ + 0.0886878 L-Cysteine + 0.0253397 DATP + 0.0261638 DCTP + 0.0261638 DGTP + 0.0253397 DTTP + 0.000215957 Flavin adenine dinucleotide oxidized + 0.00650293 Fe2+ + 0.00756142 Fe3+ + 0.254849 L-Glutamine + 0.254849 L-Glutamate + 0.59329 Glycine + 0.208303 GTP + 47.0666 H2O + 0.0917461 L-Histidine + 0.281354 L-Isoleucine + 0.189029 Potassium + 0.436303 L-Leucine + 0.332324 L-Lysine + 0.148832 L-Methionine + 0.00840103 Magnesium + 0.000215957 5,10-Methylenetetrahydrofolate + 0.000669178 Mn2+ + 9.68419e-05 Menaquinol 8 + 0.00177318 Nicotinamide adenine dinucleotide + 0.000432883 Nicotinamide adenine dinucleotide phosphate + 0.179414 L-Phenylalanine + 0.214074 L-Proline + 0.000215957 Pyridoxal 5'-phosphate + 0.000215957 Riboflavin + 0.208977 L-Serine + 0.004201 Sulfate + 0.000215957 5,6,7,8-Tetrahydrofolate + 0.000215957 Thiamine diphosphate + 0.245675 L-Threonine + 0.0550478 L-Tryptophan + 0.133541 L-Tyrosine + 0.0968419 Undecaprenyl-diphospho-N-acetylmuramoyl-(N-acetylglucosamine)-L-ala-D-glu-meso-2,6-diaminopimeloyl-D-ala-D-ala + 0.139553 UTP + 0.409798 L-Valine + 0.000330231 Zinc => 52.2462 ADP + 52.2462 H+ + 52.242 Phosphate + 0.749462 Diphosphate